L-phenylalanine biosynthesis in Pandoraea communis

Class: Amino-acid biosynthesis. Proteins placed by automatic annotation (unreviewed entries).

Sub-pathway: phenylpyruvate from prephenate
Step 1 of 1: prephenate dehydratase (EC 4.2.1.51); chorismate mutase (EC 5.4.99.5). Genes: pheA (PCO31111_04659, A0A5E4YM98)
  prephenate + H(+) = 3-phenylpyruvate + CO2 + H2O [RHEA:21648]
  chorismate = prephenate [RHEA:13897]
